One subsystem of EMBL GEMs Arenimonas donghaensis DSM 18148 HO3 R19, a genome-scale metabolic model of Arenimonas donghaensis DSM 18148 HO3 R19: 5 reactions and 2 genes.
The model file names no subsystems; reactions are grouped by the subsystem or pathway that their identifiers have in BiGG, VMH, KEGG or MetaCyc, so a group may be only a fragment of its pathway.

1. 3-hydroxyacyl-CoA dehydratase (3-hydroxyisobutyryl-CoA) (mitochondria), EC 4.2.1.17
   H2O + 2-Methylprop-2-enoyl-CoA -> (S)-3-Hydroxyisobutyryl-CoA  (cytosol)

2. 2 Methylprop 2 enoyl CoA  2 Methylbut 2 enoyl CoA, EC 4.2.1.17
   H2O + Trans-2-Methylbut-2-enoyl-CoA <-> (S)-3-Hydroxy-2-methylbutyryl-CoA  (cytosol)

3. 3 hydroxyacyl CoA dehydrogenase  2 Methylacetoacetyl CoA, EC 1.1.1.35
   NAD+ + (S)-3-Hydroxy-2-methylbutyryl-CoA <-> H+ + NADH + 2-Methyl-3-acetoacetyl-CoA  (cytosol)
   Genes: WP_034220329.1

4. 2-Methylacetyl-CoA thiolase, EC 2.3.1.9
   CoA + 2-Methyl-3-acetoacetyl-CoA -> Acetyl-CoA + Propanoyl-CoA  (cytosol)
   Genes: WP_034220331.1

5. 2-oxoisovalerate dehydrogenase (acylating; 3-methyl-2-oxobutanoate), EC 1.2.1.25
   3-Methyl-2-oxobutanoate + CoA + NAD+ -> CO2 + NADH + Isobutyryl-CoA  (cytosol)

Subsystem: Valine, leucine and isoleucine degradation